Organism: Pseudomonas vancouverensis. Proteins placed by automatic annotation (unreviewed entries).

Sub-pathway: D-ribose 5-phosphate from D-ribulose 5-phosphate (non-oxidative stage)
Step 1 of 1: ribose-5-phosphate isomerase (EC 5.3.1.6). Genes: rpiA (EIY72_05775, A0A1H2PF11)
  aldehydo-D-ribose 5-phosphate = D-ribulose 5-phosphate [RHEA:14657]

Sub-pathway: D-glyceraldehyde 3-phosphate and beta-D-fructose 6-phosphate from D-ribose 5-phosphate and D-xylulose 5-phosphate (non-oxidative stage)
Step 2 of 3: transaldolase (EC 2.2.1.2). Genes: tal (EIY72_19335, A0A1H2MRP0)
  D-sedoheptulose 7-phosphate + D-glyceraldehyde 3-phosphate = D-erythrose 4-phosphate + beta-D-fructose 6-phosphate [RHEA:17053]

Sub-pathway: D-ribulose 5-phosphate from D-glucose 6-phosphate (oxidative stage)
Step 1 of 3: glucose-6-phosphate dehydrogenase (NADP(+)) (EC 1.1.1.49); glucose-6-phosphate dehydrogenase [NAD(P)(+)] (EC 1.1.1.363). Genes: zwf (EIY72_16840, A0A1H2NDI2), zwf (EIY72_01615, A0A1H2P8B2)
  D-glucose 6-phosphate + NADP(+) = 6-phospho-D-glucono-1,5-lactone + NADPH + H(+) [RHEA:15841]
Step 2 of 3: 6-phosphogluconolactonase (EC 3.1.1.31). Genes: pgl (EIY72_01610, A0A1H2P757)
  6-phospho-D-glucono-1,5-lactone + H2O = 6-phospho-D-gluconate + H(+) [RHEA:12556]

Not placed at a step:
Other members. Genes: gnd (EIY72_16835, A0A1H2ND47)

Pathway: pentose phosphate pathway (carbohydrate degradation) in Pseudomonas vancouverensis.
